Organism: Utricularia gibba
Source: MapMan bin assignment (PLAZA 5.0)

Genes assigned to this bin (1):
- unitig_21.g20433

MapMan bin: Protein biosynthesis > mRNA quality control > NGD No-Go Decay > DOM34-HBS1 aberrant mRNA detection complex > GTPase component HBS1/SPL33/SKI7
Identifier: 17.3.3.1.2
Parent bin: Protein biosynthesis > mRNA quality control > NGD No-Go Decay > DOM34-HBS1 aberrant mRNA detection complex
